Purine metabolism - Streptomyces reticuli
KEGG pathway srw00230
Organism: Streptomyces reticuli (Prokaryotes > Bacteria > Actinomycetota > Streptomyces)
The steps and any description are KEGG's general ones. This genome's genes are matched to them by orthology.
Class: Metabolism > Nucleotide metabolism

De novo purine biosynthesis, PRPP + glutamine => IMP (module M00048, complete in this genome)
1. 5-Phospho-alpha-D-ribose 1-diphosphate + L-Glutamine => 5-Phosphoribosylamine. 5-Phosphoribosylamine + Diphosphate + L-Glutamate <=> L-Glutamine + 5-Phospho-alpha-D-ribose 1-diphosphate + H2O (R01072, EC 2.4.2.14). Catalysed by amidophosphoribosyltransferase: purF (TUE45_03650).
2. 5-Phosphoribosylamine => 5'-Phosphoribosylglycinamide. ATP + 5-Phosphoribosylamine + Glycine <=> ADP + Orthophosphate + 5'-Phosphoribosylglycinamide (R04144, EC 6.3.4.13). Catalysed by phosphoribosylamine---glycine ligase: purD (TUE45_03666).
3. 5'-Phosphoribosylglycinamide => 5'-Phosphoribosyl-N-formylglycinamide. 10-Formyltetrahydrofolate + 5'-Phosphoribosylglycinamide <=> Tetrahydrofolate + 5'-Phosphoribosyl-N-formylglycinamide (R04325, EC 2.1.2.2). Catalysed by phosphoribosylglycinamide formyltransferase 1: purN (TUE45_05330).
4. 5'-Phosphoribosyl-N-formylglycinamide => 2-(Formamido)-N1-(5'-phosphoribosyl)acetamidine. ATP + 5'-Phosphoribosyl-N-formylglycinamide + L-Glutamine + H2O <=> ADP + Orthophosphate + 2-(Formamido)-N1-(5'-phosphoribosyl)acetamidine + L-Glutamate (R04463, EC 6.3.5.3). Catalysed by phosphoribosylformylglycinamidine synthase subunit PurS: TUE45_03656; phosphoribosylformylglycinamidine synthase subunit PurQ / glutaminase: purQ (TUE45_03655); phosphoribosylformylglycinamidine synthase subunit PurL: purL (TUE45_03654).
5. 2-(Formamido)-N1-(5'-phosphoribosyl)acetamidine => Aminoimidazole ribotide. ATP + 2-(Formamido)-N1-(5'-phosphoribosyl)acetamidine <=> ADP + Orthophosphate + Aminoimidazole ribotide (R04208, EC 6.3.3.1). Catalysed by phosphoribosylformylglycinamidine cyclo-ligase: purM (TUE45_03649).
6. Aminoimidazole ribotide => 5-Carboxyamino-1-(5-phospho-D-ribosyl)imidazole. ATP + Aminoimidazole ribotide + HCO3- <=> ADP + Orthophosphate + 5-Carboxyamino-1-(5-phospho-D-ribosyl)imidazole (R07404, EC 6.3.4.18). Catalysed by 5-(carboxyamino)imidazole ribonucleotide synthase: purK (TUE45_04607).
7. 5-Carboxyamino-1-(5-phospho-D-ribosyl)imidazole <=> 1-(5-Phospho-D-ribosyl)-5-amino-4-imidazolecarboxylate (R07405, EC 5.4.99.18). Catalysed by 5-(carboxyamino)imidazole ribonucleotide mutase: purE (TUE45_04608).
8. 1-(5-Phospho-D-ribosyl)-5-amino-4-imidazolecarboxylate <=> 1-(5'-Phosphoribosyl)-5-amino-4-(N-succinocarboxamide)-imidazole. ATP + 1-(5-Phospho-D-ribosyl)-5-amino-4-imidazolecarboxylate + L-Aspartate <=> ADP + Orthophosphate + 1-(5'-Phosphoribosyl)-5-amino-4-(N-succinocarboxamide)-imidazole (R04591, EC 6.3.2.6). Catalysed by phosphoribosylaminoimidazole-succinocarboxamide synthase: purC (TUE45_03663).
9. 1-(5'-Phosphoribosyl)-5-amino-4-(N-succinocarboxamide)-imidazole <=> 1-(5'-Phosphoribosyl)-5-amino-4-imidazolecarboxamide. 1-(5'-Phosphoribosyl)-5-amino-4-(N-succinocarboxamide)-imidazole <=> Fumarate + 1-(5'-Phosphoribosyl)-5-amino-4-imidazolecarboxamide (R04559, EC 4.3.2.2). Catalysed by adenylosuccinate lyase: purB (TUE45_01648).
10. 1-(5'-Phosphoribosyl)-5-amino-4-imidazolecarboxamide => 1-(5'-Phosphoribosyl)-5-formamido-4-imidazolecarboxamide. 10-Formyltetrahydrofolate + 1-(5'-Phosphoribosyl)-5-amino-4-imidazolecarboxamide <=> Tetrahydrofolate + 1-(5'-Phosphoribosyl)-5-formamido-4-imidazolecarboxamide (R04560, EC 2.1.2.3). Catalysed by phosphoribosylaminoimidazolecarboxamide formyltransferase / IMP cyclohydrolase: purH (TUE45_05331).
11. 1-(5'-Phosphoribosyl)-5-formamido-4-imidazolecarboxamide <=> IMP. IMP + H2O <=> 1-(5'-Phosphoribosyl)-5-formamido-4-imidazolecarboxamide (R01127, EC 3.5.4.10). Catalysed by phosphoribosylaminoimidazolecarboxamide formyltransferase / IMP cyclohydrolase: purH.

Purine degradation, xanthine => urea (module M00546, complete in this genome)
1. Xanthine => Urate. Xanthine + NAD+ + H2O <=> Urate + NADH + H+ (R02103, EC 1.17.1.4). Catalysed by xanthine dehydrogenase YagR molybdenum-binding subunit: xdhA (TUE45_00063), xdhA (TUE45_pSRc_0530); xanthine dehydrogenase YagS FAD-binding subunit: hcrB (TUE45_00062), hcrB (TUE45_pSRc_0529); xanthine dehydrogenase YagT iron-sulfur-binding subunit: kdhB (TUE45_00061), cutS (TUE45_pSRc_0528).
2. Urate => 5-Hydroxyisourate. Urate + Oxygen + H2O <=> 5-Hydroxyisourate + Hydrogen peroxide (R02106, EC 1.7.3.3). Catalysed by urate oxidase: uox (TUE45_06834).
3. 5-Hydroxyisourate => 5-Hydroxy-2-oxo-4-ureido-2,5-dihydro-1H-imidazole-5-carboxylate. 5-Hydroxyisourate + H2O <=> 5-Hydroxy-2-oxo-4-ureido-2,5-dihydro-1H-imidazole-5-carboxylate (R06601, EC 3.5.2.17). Catalysed by 5-hydroxyisourate hydrolase: hiuH (TUE45_06833).
4. 5-Hydroxy-2-oxo-4-ureido-2,5-dihydro-1H-imidazole-5-carboxylate => (S)-Allantoin. 5-Hydroxy-2-oxo-4-ureido-2,5-dihydro-1H-imidazole-5-carboxylate <=> (S)-Allantoin + CO2 (R06604, EC 4.1.1.97). Catalysed by 2-oxo-4-hydroxy-4-carboxy-5-ureidoimidazoline decarboxylase: TUE45_05401, pucL (TUE45_06832).
5. (S)-Allantoin <=> Allantoate. (S)-Allantoin + H2O <=> Allantoate (R02425, EC 3.5.2.5). Catalysed by allantoinase: allB (TUE45_06863).
6. Allantoate <=> Urea. Allantoate + H2O <=> (S)-Ureidoglycolate + Urea (R02422, EC 3.5.3.4). Catalysed by allantoicase: alc (TUE45_06864).

Adenine ribonucleotide degradation, AMP => Urate (module M00958, complete in this genome)
1. AMP => IMP. Reaction R00181. No gene is listed for this step.
2. IMP => Inosine. IMP + H2O <=> Inosine + Orthophosphate (R01126, EC 3.1.3.5). Catalysed by 5'-nucleotidase: yhcR (TUE45_04687); 5'-nucleotidase: nagD (TUE45_03452).
3. From the substrate of step 1: AMP => Adenosine. AMP + H2O <=> Adenosine + Orthophosphate (R00183, EC 3.1.3.5). Catalysed by 5'-nucleotidase: yhcR; 5'-nucleotidase: nagD.
4. Adenosine => Inosine. Adenosine + H2O <=> Inosine + Ammonia (R01560, EC 3.5.4.4). Catalysed by adenosine deaminase: TUE45_00741, TUE45_00950, TUE45_05186, TUE45_05444; purine-nucleoside/S-methyl-5'-thioadenosine phosphorylase / adenosine deaminase: yfiH (TUE45_02609).
5. Inosine <=> Hypoxanthine. Inosine + Orthophosphate <=> Hypoxanthine + alpha-D-Ribose 1-phosphate (R01863, EC 2.4.2.1). Catalysed by purine-nucleoside phosphorylase: punA (TUE45_05460); purine-nucleoside/S-methyl-5'-thioadenosine phosphorylase / adenosine deaminase: yfiH.
6. Hypoxanthine => Xanthine. Hypoxanthine + NAD+ + H2O <=> Xanthine + NADH + H+ (R01768, EC 1.17.1.4). Catalysed by xanthine dehydrogenase YagR molybdenum-binding subunit: xdhA; xanthine dehydrogenase YagS FAD-binding subunit: hcrB; xanthine dehydrogenase YagT iron-sulfur-binding subunit: kdhB, cutS.
7. Xanthine => Urate. Reaction R02103 (xdhA, hcrB, kdhB, cutS), as in step 1 of module M00546.

Guanine ribonucleotide biosynthesis, IMP => GDP,GTP (module M00050, complete in this genome)
1. IMP => Xanthosine 5'-phosphate. IMP + NAD+ + H2O <=> Xanthosine 5'-phosphate + NADH + H+ (R01130, EC 1.1.1.205). Catalysed by IMP dehydrogenase: guaB_2 (TUE45_05287), TUE45_05288.
2. Xanthosine 5'-phosphate => GMP. ATP + Xanthosine 5'-phosphate + Ammonia <=> AMP + Diphosphate + GMP (R01230, EC 6.3.5.2). Catalysed by GMP synthase (glutamine-hydrolysing): guaA_1 (TUE45_05303). Alternatively: ATP + Xanthosine 5'-phosphate + L-Glutamine + H2O <=> AMP + Diphosphate + GMP + L-Glutamate (R01231, EC 6.3.5.2). Catalysed by GMP synthase (glutamine-hydrolysing): guaA_1.
3. GMP <=> GDP. ATP + GMP <=> ADP + GDP (R00332, EC 2.7.4.8). Catalysed by guanylate kinase: gmk (TUE45_01884), TUE45_pSRTUE45b_0069 (TUE45_pSRb_0069).
4. GDP <=> GTP. ATP + GDP <=> ADP + GTP (R00330, EC 2.7.4.6). Catalysed by nucleoside-diphosphate kinase: ndk (TUE45_02855), ndkA (TUE45_03216).

Adenine ribonucleotide biosynthesis, IMP => ADP,ATP (module M00049, complete in this genome)
1. IMP => N6-(1,2-Dicarboxyethyl)-AMP. GTP + IMP + L-Aspartate <=> GDP + Orthophosphate + N6-(1,2-Dicarboxyethyl)-AMP (R01135, EC 6.3.4.4). Catalysed by adenylosuccinate synthase: purA (TUE45_04103).
2. N6-(1,2-Dicarboxyethyl)-AMP => AMP. N6-(1,2-Dicarboxyethyl)-AMP <=> Fumarate + AMP (R01083, EC 4.3.2.2). Catalysed by adenylosuccinate lyase: purB.
3. AMP <=> ADP. ATP + AMP <=> 2 ADP (R00127, EC 2.7.4.3). Catalysed by adenylate kinase: adk (TUE45_05237).
4. ADP <=> ATP. ATP + NDP <=> ADP + Nucleoside triphosphate (R00331, EC 2.7.4.6). Catalysed by nucleoside-diphosphate kinase: ndk, ndkA.

Deoxyribonucleotide biosynthesis, ADP/GDP/CDP/UDP => dATP/dGTP/dCTP/dUTP (module M00053, complete in this genome)
1. ADP => dADP. dADP + Thioredoxin disulfide + H2O <=> Thioredoxin + ADP (R02017, EC 1.17.4.1). Catalysed by ribonucleoside-diphosphate reductase alpha chain: nrdZ_1 (TUE45_02866), nrdZ_2 (TUE45_05747), nrdJ (TUE45_06318); ribonucleoside-diphosphate reductase beta chain: nrdB_1 (TUE45_02867), nrdB_2 (TUE45_05746).
2. dADP <=> dATP. ATP + dADP <=> ADP + dATP (R01137, EC 2.7.4.6). Catalysed by nucleoside-diphosphate kinase: ndk, ndkA.
3. New starting compound: GDP => dGDP. dGDP + Thioredoxin disulfide + H2O <=> GDP + Thioredoxin (R02019, EC 1.17.4.1). Catalysed by ribonucleoside-diphosphate reductase alpha chain: nrdZ_1, nrdZ_2, nrdJ; ribonucleoside-diphosphate reductase beta chain: nrdB_1, nrdB_2.
4. dGDP <=> dGTP. ATP + dGDP <=> ADP + dGTP (R01857, EC 2.7.4.6). Catalysed by nucleoside-diphosphate kinase: ndk, ndkA.
5. New starting compound: CDP => dCDP. dCDP + Thioredoxin disulfide + H2O <=> Thioredoxin + CDP (R02024, EC 1.17.4.1). Catalysed by ribonucleoside-diphosphate reductase alpha chain: nrdZ_1, nrdZ_2, nrdJ; ribonucleoside-diphosphate reductase beta chain: nrdB_1, nrdB_2.
6. dCDP => dCTP. ATP + dCDP <=> ADP + dCTP (R02326, EC 2.7.4.6). Catalysed by nucleoside-diphosphate kinase: ndk, ndkA.
7. New starting compound: UDP => dUDP. dUDP + Thioredoxin disulfide + H2O <=> Thioredoxin + UDP (R02018, EC 1.17.4.1). Catalysed by ribonucleoside-diphosphate reductase alpha chain: nrdZ_1, nrdZ_2, nrdJ; ribonucleoside-diphosphate reductase beta chain: nrdB_1, nrdB_2.
8. dUDP => dUTP. ATP + dUDP <=> ADP + dUTP (R02331, EC 2.7.4.6). Catalysed by nucleoside-diphosphate kinase: ndk, ndkA.

Guanine ribonucleotide degradation, GMP => Urate (module M00959, partly present)
1. GMP => Guanosine. GMP + H2O <=> Guanosine + Orthophosphate (R01227, EC 3.1.3.5). Catalysed by 5'-nucleotidase: yhcR; 5'-nucleotidase: nagD.
2. Guanosine <=> Guanine. Guanosine + Orthophosphate <=> Guanine + alpha-D-Ribose 1-phosphate (R02147, EC 2.4.2.1). Catalysed by purine-nucleoside phosphorylase: punA; purine-nucleoside/S-methyl-5'-thioadenosine phosphorylase / adenosine deaminase: yfiH.
3. Guanine => Xanthine. Reaction R01676. No gene is listed for this step.
4. Xanthine => Urate. Reaction R02103 (xdhA, hcrB, kdhB, cutS), as in step 1 of module M00546.

Further reactions
* D-Ribose 5-phosphate => 5-Phospho-alpha-D-ribose 1-diphosphate. ATP + D-Ribose 5-phosphate <=> AMP + 5-Phospho-alpha-D-ribose 1-diphosphate (R01049, EC 2.7.6.1). Catalysed by ribose-phosphate pyrophosphokinase: prs (TUE45_04531).
* 1-(5'-Phosphoribosyl)-5-amino-4-imidazolecarboxamide <=> 5-Amino-4-imidazolecarboxyamide. 1-(5'-Phosphoribosyl)-5-amino-4-imidazolecarboxamide + Diphosphate <=> 5-Amino-4-imidazolecarboxyamide + 5-Phospho-alpha-D-ribose 1-diphosphate (R04378, EC 2.4.2.7). Catalysed by adenine phosphoribosyltransferase: apt (TUE45_01917).
* Adenine => Hypoxanthine. Adenine + H2O <=> Hypoxanthine + Ammonia (R01244, EC 3.5.4.2). Catalysed by adenine deaminase: TUE45_03143.
* Hypoxanthine => IMP. IMP + Diphosphate <=> Hypoxanthine + 5-Phospho-alpha-D-ribose 1-diphosphate (R01132, EC 2.4.2.8). Catalysed by hypoxanthine phosphoribosyltransferase: hpt (TUE45_04906).
* Adenine <=> Deoxyadenosine. Deoxyadenosine + Orthophosphate <=> Adenine + 2-Deoxy-D-ribose 1-phosphate (R02557, EC 2.4.2.1). Catalysed by purine-nucleoside phosphorylase: punA.
* dAMP <=> dADP. ATP + dAMP <=> ADP + dADP (R01547, EC 2.7.4.3). Catalysed by adenylate kinase: adk.
* dAMP <=> Deoxyadenosine. dAMP + H2O <=> Deoxyadenosine + Orthophosphate (R02088, EC 3.1.3.5). Catalysed by 5'-nucleotidase: yhcR; 5'-nucleotidase: nagD.
* Deoxyadenosine => Deoxyinosine. Deoxyadenosine + H2O <=> Deoxyinosine + Ammonia (R02556, EC 3.5.4.4). Catalysed by adenosine deaminase: TUE45_00741, TUE45_00950, TUE45_05186, TUE45_05444.
* Deoxyinosine <=> Hypoxanthine. Deoxyinosine + Orthophosphate <=> Hypoxanthine + 2-Deoxy-D-ribose 1-phosphate (R02748, EC 2.4.2.1). Catalysed by purine-nucleoside phosphorylase: punA.
* AMP <=> Adenine. AMP + Diphosphate <=> Adenine + 5-Phospho-alpha-D-ribose 1-diphosphate (R00190, EC 2.4.2.7). Catalysed by adenine phosphoribosyltransferase: apt.
* Adenosine <=> AMP. ATP + Adenosine <=> ADP + AMP (R00185, EC 2.7.1.20). Catalysed by adenosine kinase: adoK (TUE45_02685).
* Adenosine <=> Adenine. Adenosine + Orthophosphate <=> Adenine + alpha-D-Ribose 1-phosphate (R01561, EC 2.4.2.1). Catalysed by purine-nucleoside phosphorylase: punA; purine-nucleoside/S-methyl-5'-thioadenosine phosphorylase / adenosine deaminase: yfiH.
* Xanthine => Xanthosine 5'-phosphate. Xanthosine 5'-phosphate + Diphosphate <=> Xanthine + 5-Phospho-alpha-D-ribose 1-diphosphate (R02142, EC 2.4.2.8). Catalysed by hypoxanthine phosphoribosyltransferase: hpt.
* Xanthosine 5'-phosphate => Xanthosine. Xanthosine 5'-phosphate + H2O <=> Xanthosine + Orthophosphate (R02719, EC 3.1.3.5). Catalysed by 5'-nucleotidase: yhcR; 5'-nucleotidase: nagD.
* Xanthosine <=> Xanthine. Xanthosine + Orthophosphate <=> Xanthine + alpha-D-Ribose 1-phosphate (R02297, EC 2.4.2.1). Catalysed by purine-nucleoside phosphorylase: punA.
* (S)-Allantoin <=> (R)(-)-Allantoin (R03925, EC 5.1.99.3). Catalysed by allantoin racemase: TUE45_02494.
* Urea => HCO3- + Ammonia. Urea + 2 H2O <=> HCO3- + 2 Ammonia (R13420, EC 3.5.1.5). Catalysed by urease subunit alpha: ureC_1 (TUE45_01621), ureC_2 (TUE45_06028); urease subunit beta: ureB (TUE45_01622); urease subunit gamma: ureA_1 (TUE45_01623); urease subunit gamma/beta: ureA_2 (TUE45_06027).
* Carbamoyl phosphate => HCO3- + Ammonia. ATP + Ammonia + HCO3- <=> ADP + Carbamoyl phosphate + H2O (R00150, EC 2.7.2.2). Catalysed by carbamate kinase: arcC1 (TUE45_pSRc_0072).
* ADP => P1,P4-Bis(5'-adenosyl)tetraphosphate. ADP + ATP <=> Orthophosphate + P1,P4-Bis(5'-adenosyl)tetraphosphate (R00126, EC 2.7.7.53). Catalysed by ATP adenylyltransferase: TUE45_01937.
* ATP => 3',5'-Cyclic AMP. ATP <=> 3',5'-Cyclic AMP + Diphosphate (R00089, EC 4.6.1.1). Catalysed by adenylate cyclase: TUE45_05472.
* GMP => IMP. IMP + Ammonia + NADP+ <=> GMP + NADPH + H+ (R01134, EC 1.7.1.7). Catalysed by GMP reductase: guaB_1 (TUE45_01871).
* Guanine => GMP. GMP + Diphosphate <=> Guanine + 5-Phospho-alpha-D-ribose 1-diphosphate (R01229, EC 2.4.2.8). Catalysed by hypoxanthine phosphoribosyltransferase: hpt.
* dGTP => dGMP. dGTP + H2O <=> dGMP + Diphosphate (R01855, EC 3.6.1.-). Catalysed by XTP/dITP diphosphohydrolase: rdgB (TUE45_03483).
* dGMP <=> Deoxyguanosine. dGMP + H2O <=> Deoxyguanosine + Orthophosphate (R01968, EC 3.1.3.5). Catalysed by 5'-nucleotidase: yhcR; 5'-nucleotidase: nagD.
* dGMP <=> dGDP. ATP + dGMP <=> ADP + dGDP (R02090, EC 2.7.4.8). Catalysed by guanylate kinase: gmk, TUE45_pSRTUE45b_0069.
* N6-Succino-2-amino-2'-deoxyadenylate => dZMP. N6-Succino-2-amino-2'-deoxyadenylate <=> dZMP + Fumarate (R12851, EC 4.3.2.2). Catalysed by adenylosuccinate lyase: purB.
* dZMP => dZDP. dZMP + ATP <=> dZDP + ADP (R12852, EC 2.7.4.8). Catalysed by guanylate kinase: gmk, TUE45_pSRTUE45b_0069.
* dZDP => dZTP. dZDP + ATP <=> dZTP + ADP (R12853, EC 2.7.4.6). Catalysed by nucleoside-diphosphate kinase: ndk, ndkA.
* Deoxyguanosine <=> Guanine. Deoxyguanosine + Orthophosphate <=> Guanine + 2-Deoxy-D-ribose 1-phosphate (R01969, EC 2.4.2.1). Catalysed by purine-nucleoside phosphorylase: punA.
* dGTP => Deoxyguanosine. dGTP + H2O <=> Deoxyguanosine + Triphosphate (R01856, EC 3.1.5.1). Catalysed by dGTPase: dgt (TUE45_03066).
* GTP => Guanosine 3'-diphosphate 5'-triphosphate. ATP + GTP <=> AMP + Guanosine 3'-diphosphate 5'-triphosphate (R00429, EC 2.7.6.5). Catalysed by GTP diphosphokinase / guanosine-3',5'-bis(diphosphate) 3'-diphosphatase: relA_1 (TUE45_01916), relA_2 (TUE45_06308).
* Guanosine 3'-diphosphate 5'-triphosphate <=> Guanosine 3',5'-bis(diphosphate). Guanosine 3'-diphosphate 5'-triphosphate + H2O <=> Guanosine 3',5'-bis(diphosphate) + Orthophosphate (R03409, EC 3.6.1.11, 3.6.1.40). Catalysed by exopolyphosphatase / guanosine-5'-triphosphate,3'-diphosphate pyrophosphatase: ppx_1 (TUE45_00495), gppA (TUE45_04567), ppx_2 (TUE45_04956).
* Guanosine 3',5'-bis(diphosphate) <=> GDP. Guanosine 3',5'-bis(diphosphate) + H2O <=> GDP + Diphosphate (R00336, EC 3.1.7.2). Catalysed by GTP diphosphokinase / guanosine-3',5'-bis(diphosphate) 3'-diphosphatase: relA_1, relA_2.
* GTP => 3',5'-Cyclic GMP. GTP <=> 3',5'-Cyclic GMP + Diphosphate (R00434, EC 4.6.1.1). Catalysed by adenylate cyclase: TUE45_05472.
* IDP <=> ITP. ATP + IDP <=> ADP + ITP (R00722, EC 2.7.4.6). Catalysed by nucleoside-diphosphate kinase: ndk, ndkA.
* ITP => IMP. ITP + H2O <=> IMP + Diphosphate (R00720, EC 3.6.1.66). Catalysed by XTP/dITP diphosphohydrolase: rdgB.
* alpha-D-Ribose 1-phosphate <=> D-Ribose 5-phosphate (R01057, EC 5.4.2.2). Catalysed by phosphoglucomutase: pgm (TUE45_00746).
* XTP => Xanthosine 5'-phosphate. XTP + H2O <=> Xanthosine 5'-phosphate + Diphosphate (R02720, EC 3.6.1.66). Catalysed by XTP/dITP diphosphohydrolase: rdgB.
* dIDP <=> dITP. ATP + dIDP <=> ADP + dITP (R03530, EC 2.7.4.6). Catalysed by nucleoside-diphosphate kinase: ndk, ndkA.
* dITP => 2'-Deoxyinosine 5'-phosphate. dITP + H2O <=> 2'-Deoxyinosine 5'-phosphate + Diphosphate (R03531, EC 3.6.1.66). Catalysed by XTP/dITP diphosphohydrolase: rdgB.
* 2',3'-Cyclic AMP => 3'-AMP. 2',3'-Cyclic AMP + H2O <=> 3'-AMP (R03537, EC 3.1.4.16). Catalysed by 2',3'-cyclic-nucleotide 2'-phosphodiesterase / 3'-nucleotidase: yfkN (TUE45_02529).
* 3'-AMP => Adenosine. 3'-AMP + H2O <=> Adenosine + Orthophosphate (R01562, EC 3.1.3.6). Catalysed by 2',3'-cyclic-nucleotide 2'-phosphodiesterase / 3'-nucleotidase: yfkN.
* 2',3'-Cyclic GMP => Guanosine 3'-phosphate. 2',3'-Cyclic GMP + H2O <=> Guanosine 3'-phosphate (R05135, EC 3.1.4.16). Catalysed by 2',3'-cyclic-nucleotide 2'-phosphodiesterase / 3'-nucleotidase: yfkN.
* Guanosine 3'-phosphate => Guanosine. Guanosine 3'-phosphate + H2O <=> Guanosine + Orthophosphate (R02148, EC 3.1.3.6). Catalysed by 2',3'-cyclic-nucleotide 2'-phosphodiesterase / 3'-nucleotidase: yfkN.
* Sulfate => Adenylyl sulfate. ATP + Sulfate <=> Diphosphate + Adenylyl sulfate (R00529, EC 2.7.7.4). Catalysed by sulfate adenylyltransferase subunit 1: cysNC (TUE45_06737); sulfate adenylyltransferase subunit 2: cysD (TUE45_06738).
* Adenylyl sulfate => 3'-Phosphoadenylyl sulfate. ATP + Adenylyl sulfate <=> ADP + 3'-Phosphoadenylyl sulfate (R00509, EC 2.7.1.25). Catalysed by adenylylsulfate kinase: sat_cysC (TUE45_06739).
* Adenylyl sulfate => P1,P4-Bis(5'-adenosyl)tetraphosphate. Adenylyl sulfate + ATP <=> Sulfate + P1,P4-Bis(5'-adenosyl)tetraphosphate (R01618, EC 2.7.7.53). Catalysed by ATP adenylyltransferase: TUE45_01937.

Other genes on the map
* TUE45_02857: hypothetical protein

Modules complete in this genome
* De novo purine biosynthesis, PRPP + glutamine => IMP (M00048)
* Adenine ribonucleotide biosynthesis, IMP => ADP,ATP (M00049)
* Guanine ribonucleotide biosynthesis, IMP => GDP,GTP (M00050)
* Deoxyribonucleotide biosynthesis, ADP/GDP/CDP/UDP => dATP/dGTP/dCTP/dUTP (M00053)
* PRPP biosynthesis, ribose-5P => PRPP (M00005)
* Purine degradation, xanthine => urea (M00546)
* Adenine ribonucleotide degradation, AMP => Urate (M00958)
